Toluene degradation - Rhodococcus jostii
KEGG pathway rha00623
Organism: Rhodococcus jostii (Prokaryotes > Bacteria > Actinomycetota > Rhodococcus)
Projected from a reference pathway through KEGG orthologs, so not all of it need apply to this organism.
Class: Metabolism > Xenobiotics biodegradation and metabolism

Toluene degradation, toluene => benzoate (module M00538, partly present):
Step 1: Toluene => Benzyl alcohol. Reaction R02550. No gene is listed for this step.
Step 2: Benzyl alcohol => Benzaldehyde. Benzyl alcohol + NAD+ <=> Benzaldehyde + NADH + H+ (R01763, EC 1.1.1.90). Catalysed by aryl-alcohol dehydrogenase: RHA1_ro02648, RHA1_ro02661, xylB (RHA1_ro03285), RHA1_ro04873.
Step 3: Benzaldehyde => Benzoate. Benzaldehyde + NAD+ + H2O <=> Benzoate + NADH + H+ (R01419, EC 1.2.1.28). Catalysed by benzaldehyde dehydrogenase (NAD): mdlD (RHA1_ro02797), RHA1_ro02986.

Further reactions:
* 3-Hydroxybenzaldehyde => 3-Hydroxybenzoate. 3-Hydroxybenzaldehyde + NAD+ + H2O <=> 3-Hydroxybenzoate + NADH + H+ (R07667, EC 1.2.1.28). Catalysed by benzaldehyde dehydrogenase (NAD): mdlD, RHA1_ro02986.
* 4-Cresol => 4-Hydroxybenzaldehyde. 4-Cresol + 4 Oxidized azurin + H2O <=> 4-Hydroxybenzaldehyde + 4 Reduced azurin + 4 H+ (R02675, EC 1.17.9.1). Catalysed by 4-cresol dehydrogenase (hydroxylating) flavoprotein subunit: RHA1_ro03282.
* 4-Hydroxybenzaldehyde => 4-Hydroxybenzoate. 4-Hydroxybenzaldehyde + NAD+ + H2O <=> 4-Hydroxybenzoate + NADH + H+ (R01293, EC 1.2.1.28). Catalysed by benzaldehyde dehydrogenase (NAD): mdlD, RHA1_ro02986.
* 4-Methylcatechol => 3-Methyl-cis,cis-hexadienedioate. 4-Methylcatechol + Oxygen <=> 3-Methyl-cis,cis-hexadienedioate (R05299, EC 1.13.11.1). Catalysed by catechol 1,2-dioxygenase: catA2 (RHA1_ro02515), RHA1_ro08511, RHA1_ro08069, tcpC (RHA1_ro01857), catA (RHA1_ro02373).
* 3-Methyl-cis,cis-hexadienedioate => 4-Methylmuconolactone. 4-Methylmuconolactone <=> 3-Methyl-cis,cis-hexadienedioate (R05300, EC 5.5.1.1). Catalysed by muconate cycloisomerase: catB (RHA1_ro02372).
* 3-Methyl-cis,cis-hexadienedioate <=> 3-Methylmuconolactone (R09229, EC 5.5.1.1). Catalysed by muconate cycloisomerase: catB.
* 3-Chloro-2-methyldienelactone => 3-Chloro-2-methylmaleylacetate. 3-Chloro-2-methyldienelactone + H2O <=> 3-Chloro-2-methylmaleylacetate (R09220, EC 3.1.1.45). Catalysed by carboxymethylenebutenolidase: RHA1_ro02271, RHA1_ro04129, RHA1_ro01784, RHA1_ro03727.
* 2-Chloro-5-methyl-cis-dienelactone => 2-Chloro-5-methylmaleylacetate. 2-Chloro-5-methyl-cis-dienelactone + H2O <=> 2-Chloro-5-methylmaleylacetate (R09222, EC 3.1.1.45). Catalysed by carboxymethylenebutenolidase: RHA1_ro02271, RHA1_ro04129, RHA1_ro01784, RHA1_ro03727.
* 2-Chloro-5-methylmaleylacetate => 5-Methylmaleylacetate. 2-Chloro-5-methylmaleylacetate + NADH + H+ <=> 5-Methylmaleylacetate + NAD+ + Hydrochloric acid (R09223, EC 1.3.1.32). Catalysed by maleylacetate reductase: RHA1_ro01858, macA (RHA1_ro11309), RHA1_ro08510, RHA1_ro02996.
* 5-Methylmaleylacetate => 2-Methyl-3-oxoadipate. 5-Methylmaleylacetate + NADH + H+ <=> 2-Methyl-3-oxoadipate + NAD+ (R09224, EC 1.3.1.32). Catalysed by maleylacetate reductase: RHA1_ro01858, macA, RHA1_ro08510, RHA1_ro02996.
* 2,4-Dimethylphenol => 4-Hydroxy-3-methylbenzaldehyde. 2,4-Dimethylphenol + 4 Oxidized azurin + H2O <=> 4-Hydroxy-3-methylbenzaldehyde + 4 Reduced azurin + 4 H+ (R11194, EC 1.17.9.1). Catalysed by 4-cresol dehydrogenase (hydroxylating) flavoprotein subunit: RHA1_ro03282.
